Protoheme biosynthesis in Vagococcus fluvialis bH819

Class: Porphyrin-containing compound metabolism. Proteins placed by automatic annotation (unreviewed entries).

Member: coproporphyrin ferrochelatase (EC 4.99.1.9). Genes: cpfC (FM121_13830, A0A1X6WSB1)
  Fe-coproporphyrin III + 2 H(+) = coproporphyrin III + Fe(2+) [RHEA:49572]
